One subsystem of AGORA2 Carnobacterium maltaromaticum ATCC 35586, a genome-scale metabolic model of Carnobacterium maltaromaticum ATCC 35586, version 2.01: 19 reactions and 17 genes.

1. Alpha-Amylase, Extracellular (Strch1 -> Strch2)
   8 H2O + starch, structure 1 (1,6-{7[1,4-Glc], 4[1,4-Glc]}) → 8 D-glucose + starch, structure 2 (1,6-{2[1,4-Glc], [1,4-Glc]})  (extracellular space)

2. Oligo-1, 6-Glucosidase (Strch2 ->Strch3), Extracellular
   H2O + starch, structure 2 (1,6-{2[1,4-Glc], [1,4-Glc]}) → D-glucose + Maltose  (extracellular space)

3. 1,4-beta-D-Glucan glucohydrolase, EC 3.2.1.21
   cellobiose + H2O → 2 D-glucose  (cytosol)
   Genes: KQG_RS0108235 or KQG_RS0111725 or KQG_RS0115145 or KQG_RS0114115 or KQG_RS0100875 or KQG_RS0108195 or KQG_RS0109445 or KQG_RS0116585 or KQG_RS0104315

4. beta-glucosidase (methyl-alpha-D-glucoside), EC 3.2.1.21
   H2O + alpha-Methyl-D-glucoside ⇌ D-glucose + methanol  (cytosol)
   Genes: KQG_RS0114115 or KQG_RS0108195 or KQG_RS0100875 or KQG_RS0109445 or KQG_RS0116585 or KQG_RS0104315 or KQG_RS0108235 or KQG_RS0111725 or KQG_RS0115145

5. beta-glucosidase, EC 3.2.1.21
   H2O + beta-Methylglucoside ⇌ D-glucose + methanol  (cytosol)
   Genes: KQG_RS0108235 or KQG_RS0111725 or KQG_RS0115145 or KQG_RS0109445 or KQG_RS0114115 or KQG_RS0100875 or KQG_RS0108195 or KQG_RS0104315 or KQG_RS0116585

6. Maltose phosphorylase, EC 2.4.1.8
   Maltose + phosphate ⇌ beta D-Glucose 1-phosphate + D-glucose  (cytosol)
   Genes: KQG_RS0108320 and KQG_RS0108320

7. alpha,alpha-Trehalose:orthophosphate beta-D-glucosyltransferase, EC 2.4.1.64
   phosphate + Trehalose ⇌ beta D-Glucose 1-phosphate + D-glucose  (cytosol)
   Genes: KQG_RS0108320 and KQG_RS0108320

8. Maltodextrin glucosidase (dextrin), EC 3.2.1.20
   Dextrin + 5 H2O → 6 D-glucose  (cytosol)
   Genes: KQG_RS0101615

9. beta-fructofuranosidase, EC 3.2.1.26
   H2O + Sucrose 6-phosphate → D-Fructose + D-Glucose 6-phosphate  (cytosol)
   Genes: KQG_RS0108500 or KQG_RS0101660

10. Isomaltose 6-alpha-D-glucanohydrolase, EC 3.2.1.10
   H2O + Isomaltose, Brachiose → 2 D-glucose  (cytosol)
   Genes: KQG_RS0101615

11. maltose-6-phosphate hydrolase, EC 3.2.1.122
   H2O + Maltose 6-phosphate → D-Glucose 6-phosphate + D-glucose  (cytosol)
   Genes: KQG_RS0111750

12. Maltodextrin glucosidase (maltoheptaose), EC 3.2.1.1
   H2O + maltoheptaose → D-glucose + Maltohexaose  (cytosol)
   Genes: KQG_RS0101615

13. Maltodextrin glucosidase (maltohexaose), EC 3.2.1.1
   H2O + Maltohexaose → D-glucose + maltopentaose  (cytosol)
   Genes: KQG_RS0101615

14. Maltodextrin glucosidase (maltopentaose), EC 3.2.1.1
   H2O + maltopentaose → D-glucose + Maltotetraose  (cytosol)
   Genes: KQG_RS0101615

15. Maltodextrin glucosidase (maltotetraose), EC 3.2.1.1
   H2O + Maltotetraose → D-glucose + maltotriose  (cytosol)
   Genes: KQG_RS0101615

16. Maltodextrin Glucosidase (Maltotriose), EC 3.2.1.20
   H2O + maltotriose → D-glucose + Maltose  (cytosol)
   Genes: KQG_RS0101615

17. Alpha-Glucosidase, EC 3.2.1.20
   H2O + Maltose → 2 D-glucose  (cytosol)
   Genes: KQG_RS0101615

18. maltose O-acetyltransferase, EC 2.3.1.79
   Acetyl-CoA + Maltose ⇌ Acetyl-maltose + CoA  (cytosol)
   Genes: KQG_RS0104470 or KQG_RS0113225

19. trehalose-6-phosphate hydrolase, EC 3.2.1.93
   H2O + alpha,alpha-Trehalose 6-phosphate → D-Glucose 6-phosphate + D-glucose  (cytosol)
   Genes: KQG_RS0108610

Subsystem: Starch and sucrose metabolism